Pectin degradation in Segatella hominis

Class: Glycan metabolism. Proteins placed by automatic annotation (unreviewed entries).

Sub-pathway: 2-dehydro-3-deoxy-D-gluconate from pectin
Step 1 of 5: pectinesterase (EC 3.1.1.11). Genes: EXN75_13780 (A0A4Y8VAG0)
  [(1->4)-alpha-D-galacturonosyl methyl ester](n) + n H2O = [(1->4)-alpha-D-galacturonosyl](n) + n methanol + n H(+) [RHEA:22380]
Step 4 of 5: 5-dehydro-4-deoxy-D-glucuronate isomerase (EC 5.3.1.17). Genes: kduI (EXN75_05935, A0A4Y8VQG3), kduI (EXN75_05635, A0A4Y8VR08)
  5-dehydro-4-deoxy-D-glucuronate = 3-deoxy-D-glycero-2,5-hexodiulosonate [RHEA:23896]
